UDP-alpha-D-glucuronate biosynthesis in Amycolatopsis methanolica 239

Class: Nucleotide-sugar biosynthesis. Proteins placed by automatic annotation (unreviewed entries).

Sub-pathway: UDP-alpha-D-glucuronate from UDP-alpha-D-glucose
Step 1 of 1: UDP-glucose 6-dehydrogenase (EC 1.1.1.22). Genes: ugd (AMETH_0119, A0A076MMK4), ugd (AMETH_2581, A0A076MP24)
  UDP-alpha-D-glucose + 2 NAD(+) + H2O = UDP-alpha-D-glucuronate + 2 NADH + 3 H(+) [RHEA:23596]
